Regulon: Traes_3AS_55E9080C2 targets (part 3 of 3)
Species: Triticum aestivum
Database: PlantRegMap

Genes with the motif in their promoter, continued:
Traes_5AL_A61E44609, Traes_3AS_D1B055CE7, Traes_4BL_CDACE3D5D, Traes_7DS_5547E3F22, Traes_7AL_58B05A8B2, Traes_5DS_42AAF8D09, Traes_5DL_D553515C0, Traes_6AL_E227F8931, Traes_2AL_0AD11F7E5, EPlTAEG00000009505, Traes_1BS_E545E3398, Traes_5DL_CFFABFAA6, Traes_2AL_6C601B42B, Traes_2DL_A4E7299EA, Traes_7BL_84549CB3E, Traes_2DL_DC98B8D69, Traes_5DL_21F7C6BF7, Traes_6DS_DE1CB8EFB, Traes_2BL_0AF92756E, Traes_3DS_4742163EB, Traes_6BL_5846149CE, Traes_7BL_792B58AA5, Traes_5DL_A4AF1D046, Traes_5DL_54FD98271, Traes_5DS_CEC941E6B,
Traes_2AL_77DE42E1C, TRAES3BF065400190CFD_g, EPlTAEG00000006497, Traes_1DL_77310E2B1, Traes_2BL_82AA2A424, Traes_7AL_95FA4DBC0, Traes_2BL_5961E6C441, Traes_7DL_69B489A07, EPlTAEG00000005324, EPlTAEG00000005801, Traes_4BS_D325D8F34, TRAES3BF168600090CFD_g, Traes_7AL_3368D0B07, EPlTAEG00000008106, Traes_5BL_881B53ED0, Traes_6AL_48202E971, TRAES3BF065400150CFD_g, Traes_2BL_7A79D5FF4, Traes_7BS_BBD81196A, Traes_7AL_51559BC2B, Traes_2BL_5425EF0F4, Traes_7DS_565576369, Traes_5DL_1522B03F7, Traes_5BL_0DC4EC158, EPlTAEG00000001765,
Traes_6BL_20E124ABB, Traes_2DL_21B26240D, Traes_3DL_DD43C9226, TRAES3BF168400180CFD_g, Traes_1BL_4CAB28F5F, Traes_5DL_3FBA0068D, Traes_6BL_2067E82AC, Traes_5AL_35752FC19, EPlTAEG00000005250, TRAES3BF086800010CFD_g, TRAES3BF023500010CFD_g, Traes_5DL_CAF80DFD8, Traes_3DS_735801C27, Traes_6DL_5AEB328FD, TRAES3BF072400230CFD_g, EPlTAEG00000002482, EPlTAEG00000004552, Traes_5AL_27E1761D0, Traes_6DL_2D8B5D1AE, Traes_1AL_78DBF781B, Traes_6AL_F1498FCA7, Traes_5BS_6D6F7ED77, EPlTAEG00000007488, EPlTAEG00000003907, Traes_2BS_ECB89174C,
Traes_1AL_5E28F07C7, Traes_5BL_159685EF1, Traes_2BS_71A3DD006, Traes_4DL_42EA23191, Traes_2AS_2028486B1, Traes_3AL_61D8E92DB, EPlTAEG00000008758, EPlTAEG00000006778, Traes_4AL_3EAB9CEC7, EPlTAEG00000004097, Traes_4DL_0A20FE93D, EPlTAEG00000002985, Traes_4AL_539A61FCB, Traes_1DL_E6F139376, Traes_5BS_64585BEB21, Traes_6AS_A392958FC, Traes_2DL_219825195, Traes_4BL_1E7270AED, Traes_5DL_85A7A16F4, EPlTAEG00000002258, EPlTAEG00000004846, Traes_5AS_A4B127D3D, EPlTAEG00000007366, Traes_4DL_319350499, Traes_6DS_2D6FC09D9,
EPlTAEG00000001195, Traes_1AS_60E39D0AE, Traes_5BL_3CD624CE9, Traes_2DL_84AF4FF18, Traes_2BS_CD2BF6897, Traes_1BL_3D7DE7B4C, Traes_1DL_EFF35D8EA, Traes_6DL_F52383D12, Traes_3DL_C3C92DF10, Traes_1DS_17B3A06EB, Traes_7AS_C6174EDE0, Traes_2BL_2E74E325A, Traes_7BS_73169EB261, Traes_4BL_DF15F7986, TRAES3BF082400060CFD_g, EPlTAEG00000007500, Traes_6AS_8441D575B, TRAES3BF114600050CFD_g, Traes_2DL_2E54F5CAE, Traes_6DL_29067DFB4, Traes_2DL_89BA9A472, Traes_7DS_12A052839, EPlTAEG00000005712, Traes_6AS_54A2DE67D, Traes_4AL_DEB311882,
Traes_5AL_C7B352830, Traes_3AS_0BD59AEAC, Traes_2DL_D5E96F74C, Traes_3DL_FC3421573, Traes_3DS_A392958FC, Traes_6BS_91A668B50, Traes_5BL_F977DE803, Traes_4BL_4D7687B98, Traes_6AL_DE05BBB20, Traes_3DL_E355EEE1C, Traes_1DS_C956298DF, Traes_7BL_6C172D96D, Traes_1DL_8E9376660, Traes_4BS_ECFA6F553, Traes_2DL_447983A18, Traes_5DL_24C27A986, EPlTAEG00000008200, Traes_2DS_FBA6F9A84, TRAES3BF075800110CFD_g, Traes_6DS_ADB19C6E6, Traes_3B_31B195152, Traes_6BL_BDC3A5421, Traes_3DL_CBD2F8833, Traes_7AL_8AB23776E, Traes_5DL_013235A76,
EPlTAEG00000000249, Traes_2BS_5C64FC44A, Traes_1BL_623654125, Traes_6BL_A392958FC, Traes_5BS_4DE52F9BA, Traes_7AL_4D97FC4CE, Traes_6BS_5DFA1C941, TRAES3BF158900010CFD_ncg, Traes_2DL_0F555772A, Traes_2AL_C987E68952, Traes_7AL_3AFCA31C5, Traes_5BS_B2D28E838, Traes_5DL_432CC0CB0, Traes_6BS_4E783101C, Traes_5DL_7C4757315, Traes_5BL_6343B4415, Traes_3DS_D1031AFC6, TRAES3BF037500060CFD_g, Traes_1BL_D5BD77BE5, Traes_2BS_1CDFC2FF61, Traes_5AL_7C45516CA, EPlTAEG00000003176, Traes_4AS_96A1B58D9, Traes_6BS_8435B346B, Traes_5DL_96F9EED93,
EPlTAEG00000008307, TRAES3BF155700040CFD_TG, EPlTAEG00000001055, Traes_3AL_C58492242, Traes_7BS_A85B13923, Traes_3DL_B6C03A64A, Traes_4BL_99935F090, Traes_2BS_879C9F6641, Traes_2AL_BBABC5C54, EPlTAEG00000005825, Traes_7BS_BC0866ABB, Traes_6DS_BC25BBB52, Traes_1BL_44DACABDA, TRAES3BF136200010CFD_g, Traes_3DL_861C000AE, Traes_6DL_7485ABA2F, Traes_4BL_74AFCFF05, Traes_3AS_5D68A2214, Traes_3B_2857E5C6E, Traes_6AL_561375D3B, TRAES3BF068600060CFD_g, Traes_2BL_84018B863, Traes_6BS_2A2EEFC8C, EPlTAEG00000009451, Traes_5DL_A5F4747CA,
Traes_4BS_C203755F7, Traes_4AS_2CC9D8719, TRAES3BF030400030CFD_g, Traes_2BS_86D5019F6, Traes_5DS_D65134C50, TRAES3BF047700010CFD_g, Traes_6AS_3A822BC15, Traes_2AL_72BD39EA6, Traes_5BS_DFCC9863A, Traes_3DL_4C1697818, EPlTAEG00000005853, Traes_2AL_B0A911DD6, Traes_1DL_46F79B64C, EPlTAEG00000002072, Traes_4AL_4DD2D3F7B, Traes_5DL_A552ACFAF, Traes_4AL_AAF133B4E, Traes_4AL_7C855931B, Traes_5DL_757B70C3E, Traes_5DL_89CF8AFCE, Traes_6AS_F98A046A4, EPlTAEG00000007943, EPlTAEG00000010093, Traes_3AS_67064ECA9, Traes_6AL_1DB4C1ABA,
EPlTAEG00000009650, Traes_1DS_497F94DE1, Traes_2BS_A1B9CDF8B, Traes_1DL_52D511CDD, Traes_2BS_9BC0AED8F, Traes_4AS_19FA06316, TRAES3BF017000020CFD_g, Traes_5BL_D486E2E6A, Traes_2BL_7AADC06CE, Traes_5BL_D08E8FE65, Traes_5BL_F498DF9CB, Traes_3DS_D3ACC4F97, Traes_4AS_B180EE76C, Traes_2DL_07AA4B79F, TRAES3BF006500010CFD_g, EPlTAEG00000004483, Traes_2DS_1772F1A6D, Traes_5BL_87CFD581E, Traes_3DS_60640BCEE, EPlTAEG00000010083, Traes_2DL_7E9061D5D, Traes_2DL_1AE2A05E8, Traes_2BS_BA8C488C3, Traes_7AS_4E40525C1, EPlTAEG00000005774,
Traes_5BS_676084076, Traes_2AS_7A127A218, Traes_2BL_D922A21EF1, Traes_5DS_0E203025F, Traes_4BS_ED78E6E7C, Traes_4BL_513ACE4F3, EPlTAEG00000002316, Traes_7DL_2FF9DD632, Traes_4AL_C1663E48F, EPlTAEG00000001858, Traes_7DS_4509F00BD, Traes_2DL_04A52849C, Traes_5BL_E86F89671, Traes_2AL_A8932D45C, Traes_2DS_142406C48, Traes_7BL_7CEBE28DB, EPlTAEG00000008325, Traes_6DS_BA41961BE, TRAES3BF276500010CFD_g, Traes_4AS_98267C6F6, Traes_1AL_441B55493, Traes_6AS_71AD4C948, Traes_7DS_325AA8A34, Traes_2BL_9C5EE9AE7, Traes_5DS_D1BE8115F,
TRAES3BF016800010CFD_g, Traes_1DS_5A811304F, Traes_1AL_4A83EA8A9, Traes_4AL_6564AE92F, Traes_5BL_88E79D90C, EPlTAEG00000004422, Traes_5AL_8992A0E53, Traes_1BL_8F750BEB2, EPlTAEG00000006553, Traes_4AL_DBEBD6C58, Traes_4DL_CA00023AB, Traes_7AS_4007DA67C, Traes_2BS_72EE23FEE, Traes_4BS_F5534777D, Traes_7AS_E1135D559, Traes_5AL_A392958FC, Traes_4BL_4147F47BA, Traes_2DL_F4216BDB8, EPlTAEG00000010177, Traes_5DL_251E762F4, Traes_2BS_D747FCA76, Traes_7AS_6F8917322, Traes_5DS_18DC37E47, Traes_3AL_C7335247A, Traes_1BL_6B2AF4F07,
EPlTAEG00000001387, Traes_4BL_C3F41C738, Traes_2AS_BFF705754, TRAES3BF053300020CFD_g, Traes_2BL_BFCB956DC, Traes_5DS_CB97018C5, Traes_2DL_2A1D45D02, Traes_5BS_FBF4D0207, TRAES3BF066900130CFD_g, Traes_5DS_D8B7D2198, Traes_6AS_4A2E6A6FB, Traes_6BS_E7F85C108, Traes_6DS_7D47E7815, Traes_2BL_2FFAEB4A3, Traes_5DL_01914CDDD, Traes_7AS_2AFC04957, Traes_5DS_88E79D90C, Traes_2DL_0D56DEDF8, Traes_7AL_32F8312B6, Traes_7BS_9E75B3F18, EPlTAEG00000009525, Traes_6DL_DCA435697, Traes_1AL_93E2B683E, Traes_2AS_9175C4AA2, Traes_4BL_F6781000E,
Traes_4DS_BB8CB1250, Traes_4DS_E2AFEFB98, EPlTAEG00000004980, Traes_1BL_1557A6E94, Traes_7AS_9E0474830, TRAES3BF072300180CFD_g, Traes_5AS_F5534777D, Traes_7DL_95E6AD721, TRAES3BF013000060CFD_g, Traes_4BL_CA6FEFCE3, Traes_2DL_EF1B14C40, EPlTAEG00000007624, Traes_6AL_CACE71FF7, Traes_4DL_DC62BBBEB, Traes_5DS_9E038EFF9, Traes_4DS_8D68714BE, Traes_1AL_D1AF9EF20, Traes_2BS_4288624B8, Traes_6BL_C48F853F8, Traes_2BS_E60429F0A, Traes_6DL_5E7D5A505, TRAES3BF052500030CFD_g, Traes_5AL_F633C89A4, TRAES3BF154700130CFD_g, TRAES3BF025700030CFD_g,
Traes_1DS_3A3B3B993, Traes_1BL_08DBBFC1D, Traes_5AL_5CC3E90EE, Traes_6DS_F7439E268, Traes_2DS_A392958FC, TRAES3BF061100020CFD_g, TRAES3BF036800090CFD_g, Traes_7AL_8100743E6, Traes_2DL_B29FAED37, Traes_4AS_1A68F2C29, Traes_7BS_A4D58FF51, TRAES3BF061500120CFD_g, EPlTAEG00000000535, Traes_7BL_A8B9E3073, Traes_5AL_F794DA971, Traes_5DS_7BAC23027, Traes_6DS_BA27E8800, Traes_2BL_7090C887C, EPlTAEG00000001511, Traes_1BS_CE144DF81, EPlTAEG00000003244, TRAES3BF116700010CFD_NCG, Traes_2BL_4C44CEB25, Traes_4BL_30DAAFF6A, Traes_4AL_01616F95B,
TRAES3BF098400030CFD_g, Traes_4AS_33F061045, EPlTAEG00000002343, Traes_1BL_1AC47C44C, Traes_4DL_ED33A8070, Traes_4AL_B68D646B2, TRAES3BF047500040CFD_g, EPlTAEG00000008896, Traes_1BL_29957550B, TRAES3BF099400020CFD_g, Traes_5DL_C07162B01, Traes_3DS_34A6FE309, Traes_3AL_1C6D0FEEA, EPlTAEG00000004074, TRAES3BF080500040CFD_g, Traes_1BS_FB3E0601A, Traes_7DL_4ABF3A54D, Traes_1BL_3CAA69266, Traes_4AL_D0A575832, Traes_6DS_DD234B116, Traes_4AS_9E5A45F1C, EPlTAEG00000010041, Traes_2BS_F82F6EB28, EPlTAEG00000009035, TRAES3BF077100030CFD_g,
Traes_1DL_E8A013599, Traes_6AS_76BD81573, TRAES3BF064800130CFD_g, Traes_4DL_3E4AD3406, Traes_4AL_495BDF779, EPlTAEG00000005486, Traes_5DL_5C57666B9, Traes_4DL_665E6EA10, Traes_1BL_99E050616, Traes_1BL_70F8A18EE, Traes_6DL_829AD2C16, Traes_3DL_D6B679064, TRAES3BF075600010CFD_g, EPlTAEG00000007165, Traes_2AS_15593A369, Traes_6AL_C977B637C, TRAES3BF155600040CFD_TG, EPlTAEG00000008553, Traes_1DS_88E79D90C, Traes_1AS_F84D7A1D5, TRAES3BF010600220CFD_g, Traes_7AL_E6076B3D1, Traes_6BS_5B021E807, Traes_5DL_2226CE50F, Traes_3B_17FDD3A49,
Traes_3B_B5F4D977C, Traes_5DL_736BC1383, Traes_2DL_C488534A8, Traes_1AL_5C1CB556A, Traes_6DL_04CD7E82C, Traes_6BL_ADC8482F9, Traes_1DL_994340412, Traes_3DS_70A69816D, Traes_5BL_2C3037F54, Traes_1DS_ACF9E82D8, Traes_1BL_A1A6E39BD, Traes_5DL_DBE8E64C4, Traes_2AL_34C9F0C76, Traes_2DL_E96DCDCB4, TRAES3BF036500010CFD_g, TRAES3BF096900180CFD_g, Traes_5DL_2D0C11D58, Traes_7AS_CC1A823C5, Traes_4DS_A092344DC, Traes_7DS_0F1E7D237, Traes_1DS_5FF79CEF3, Traes_4DS_25B60FDAA, EPlTAEG00000005102, Traes_2BS_01B85B617, Traes_2BS_86D242824,
Traes_2AS_E6FF6A652, Traes_1BL_05F7B7DFA, EPlTAEG00000008350, Traes_2AL_1BAAB97A3, Traes_4AL_680BF4C17, Traes_5DL_3BDD70A0F, Traes_3AS_BB8C58BB0, Traes_7AL_65B50E839, Traes_2AL_913E8125F, Traes_4AS_DABAE8865, Traes_5AL_A8C598914, Traes_5DL_8F1A0BD03, TRAES3BF024600010CFD_TG, Traes_2BL_916DBA4B0, Traes_6BL_C041F6565, Traes_2DL_39DFBDF0B, Traes_3AL_46CCF61AA, TRAES3BF044100040CFD_TG, Traes_6DL_84E14AD8D, Traes_5BL_CB6155AD9, TRAES3BF053100270CFD_g, Traes_1AS_F0E3D5A6F, TRAES3BF074200050CFD_g, Traes_5AS_1AF2F2938, Traes_6DL_362A0041F,
Traes_7DS_4E05EE033, Traes_4DL_B4FCBCF78, Traes_6DL_057F2930B, Traes_6AS_85E0C3349, Traes_3DL_696B619D0, Traes_5DL_206E807A4, Traes_3DS_A121DBF39, Traes_2DL_4B485A24E, Traes_6BL_CB82A5A65, EPlTAEG00000003456, Traes_1DS_497D5C077, TRAES3BF034600110CFD_g, Traes_6AL_D153AC732, Traes_2DL_6A8405C85, Traes_1AL_67047CC5B, EPlTAEG00000005745, Traes_5DL_3745180BF, Traes_5BL_BE7C09C79, EPlTAEG00000010038, Traes_2DL_A876E723B, Traes_5DL_54583EFD1, TRAES3BF178200050CFD_g, Traes_7AS_53CAFB43A, Traes_2DS_3BDD53E0F, TRAES3BF023500020CFD_g,
EPlTAEG00000010002, TRAES3BF103100020CFD_g, Traes_2AS_F55243E0C, Traes_7BS_F5534777D, Traes_2AL_7BDBA1145, Traes_7DS_A77926540, Traes_1BL_BC5195717, Traes_3DL_33FB613EE, Traes_5DL_27372150C, Traes_7BL_0F5AF0279, Traes_6AL_754FA397B, TRAES3BF090900070CFD_g, Traes_7DL_83F65B888, Traes_2AL_841CB993F, Traes_5DL_81E5B7BB4, Traes_4AL_09739B069, TRAES3BF071100110CFD_g, TRAES3BF078000020CFD_g, Traes_2AL_62DDF7797, Traes_2BS_B1EDFD0BA, TRAES3BF142600020CFD_g, Traes_1AL_B049D8AA4, Traes_6DL_E39B237D4, EPlTAEG00000007599, Traes_3AL_A966AD43D,
Traes_7AS_95F4E4729, Traes_7DL_84549CB3E, Traes_2BS_602DCAD43, Traes_7DL_D82A77757, Traes_4AS_E0CF070BC, Traes_2BL_7F24F8026, Traes_1BS_452397C28, Traes_7AS_094A9967C, EPlTAEG00000001546, Traes_4AL_C3BFBE714, Traes_4BL_9CEB6088F, Traes_5BL_F498DF9CB1, EPlTAEG00000000826, Traes_2AL_B21EABE42, Traes_5DL_EF9AFFB3D, Traes_4BS_A44878884, Traes_3AL_CE5ED5B08, Traes_4BS_32094DFAB, Traes_7DL_77A6A7FBF, Traes_4AL_E4E1E5855, Traes_3DS_F6048CD91, EPlTAEG00000007090, Traes_5BL_8B6FE75D7, Traes_2DS_F24B59683, TRAES3BF015700070CFD_g,
Traes_4DL_6F717C706, Traes_6AL_D67619FC4, Traes_5BL_23AC21FE2, EPlTAEG00000010030, EPlTAEG00000001149, Traes_5DL_0FE07B4F4, Traes_7BL_15AECFE47, Traes_6AS_D8D9A48B8, Traes_4BL_E45D5B44C, Traes_7BS_3232D7FAC, Traes_7DL_900FC1DF2, Traes_5DL_41D260903, Traes_4DL_46C17FA89, Traes_1AL_1F3DFA098, Traes_2BS_501C90841, Traes_5DL_546404AFD, Traes_2AS_5F6AAF666, Traes_2AS_AC1EE71AB, Traes_2AS_34272605C, Traes_2DS_49766D3F1, Traes_4DL_E4A97A992, Traes_1DL_FDF182BF9, Traes_2AL_DD87E6192, Traes_3DS_65E79A98C, Traes_5BL_CF34FCA90,
Traes_5BL_0333145DD, Traes_7DL_FB40F7015, Traes_6DL_70D3C8C38, Traes_2DL_BF376C39F, Traes_1BL_FE7317276, EPlTAEG00000008259, Traes_5AL_BEBCB4723, Traes_2BS_A715165B0, Traes_6AL_D66CC5DD3, Traes_1BL_CB0CAE69E, Traes_1AS_4AD2F6772, Traes_2DS_493240182, EPlTAEG00000005889, Traes_3DL_A9A607A62, TRAES3BF058100020CFD_g, Traes_1BL_D31B8E1E0, Traes_1DL_7519815F7, Traes_4BL_F5534777D, Traes_4AS_FE27AD00B, Traes_3AS_436632233, Traes_2BL_86887455D, Traes_6DL_F5534777D, Traes_5AL_9FFC9B3A3, Traes_2AL_9492CF79B, Traes_6AL_1C1EF12E9,
Traes_3AL_86597A6D1, Traes_6BL_F5534777D, Traes_6DS_F664B2FA0, Traes_7DS_59B56A2AD, TRAES3BF048700020CFD_g, Traes_7DL_E7A739DCE, EPlTAEG00000003407, Traes_4DL_2CFCB596D, Traes_1DS_570DD8F4C, Traes_6AL_7E3F43922, EPlTAEG00000008581, Traes_3DL_AB4A0F30A, Traes_6DL_B3D45CAE0, Traes_5BS_5B2E99702, EPlTAEG00000001072, Traes_5AS_26A520F9C, Traes_2BL_6E8764762, Traes_4BL_CB29C15C5, Traes_2DS_D6B4D6BF8, Traes_6DS_99DD4DA85, Traes_4AS_E4C988485, Traes_3DL_2D8B5D1AE, Traes_4AS_8F7EA01382, Traes_2AL_88209FD7E, Traes_2BL_C1DE13045,
EPlTAEG00000005367, EPlTAEG00000006313, Traes_5BL_9FDF53F78, Traes_2AL_58CDEB090, TRAES3BF099600090CFD_g, TRAES3BF051800020CFD_g, Traes_2BS_9ACA72065, Traes_7BS_57BAB92B4, Traes_6BL_09284AC15, Traes_2BL_BF24729EA, Traes_6AS_1AD0AADC0, EPlTAEG00000006967, EPlTAEG00000009618, Traes_4BL_84AF7ABD3, Traes_5BL_C14205FF3, EPlTAEG00000001715, Traes_1DS_2320B2391, Traes_6AS_E32CC8CB8, Traes_1BL_59C7168B0, Traes_4BS_087DBE7F9, Traes_2AL_979E96822, EPlTAEG00000001465, TRAES3BF010400270CFD_g, EPlTAEG00000010088, Traes_4DS_C917B7464,
Traes_1AS_38B566A79, Traes_4DL_FB86211A2, Traes_2AS_29CF270C8, Traes_3AL_FE8836E99, Traes_6DL_B62081CA5, Traes_2DL_5870C8C90, Traes_6BL_9BF9471341, TRAES3BF152900030CFD_g, Traes_4DL_5803629C6, Traes_2DS_4AABBA9E6, Traes_5AL_3AF3E7C87, Traes_2BS_1A74A0252, Traes_7DL_D5AD8EB4B, Traes_2AL_B88CA88F9, EPlTAEG00000005645, TRAES3BF012600020CFD_RG, EPlTAEG00000004674, Traes_2AS_FA5CACFDD, Traes_2BS_DFC825EBF, Traes_5AS_4B8974198, TRAES3BF044200080CFD_g, Traes_1AS_1DDA1FCAB, TRAES3BF035200010CFD_RG, Traes_2BS_A38B19FC1, Traes_3AS_ED819A0A4,
Traes_3DS_B63711861, Traes_2DS_89505C191, EPlTAEG00000006369, Traes_4BS_6D7291BB5, Traes_1BS_2D842D1D7, Traes_5BL_CEF2CC7ED, Traes_2DS_44A7F70FB, Traes_2BS_7CBF55D5C, Traes_1BL_127BBA91B, Traes_6DL_4C48A6567, TRAES3BF042900030CFD_g, Traes_6AL_CADD55B80, Traes_2DS_177AADB6B, TRAES3BF168600030CFD_g, TRAES3BF278100010CFD_g, Traes_7BL_8B348AE18, Traes_7BL_9FF01A189, Traes_6BS_1FA5BD206, Traes_3AL_84549CB3E, Traes_2DL_BC6B0DE2B, TRAES3BF010600120CFD_g, Traes_2BL_A40E77BA6, EPlTAEG00000002031, TRAES3BF035300090CFD_g, Traes_1DS_5C7C282F6,
Traes_5BL_6DF6A8565, Traes_4AL_8F1FAECB0, Traes_2AS_CF37C58E7, Traes_3DS_B5A45F0BD, EPlTAEG00000005368, Traes_4BL_DB9065001, Traes_6AS_9C5DA684C, Traes_3AL_19A059FF8, Traes_1AS_29390877C, TRAES3BF005300030CFD_g, Traes_5BL_5CF390AA8, Traes_1DS_FD3F65B05, TRAES3BF031400010CFD_g, Traes_6AS_6AD13A174, EPlTAEG00000003899, Traes_5BL_F4EC8CE12, Traes_3AL_A392958FC, EPlTAEG00000010067, Traes_2BS_504706F44, Traes_1BL_C955569B8, EPlTAEG00000002620, Traes_1BL_3E97FDCCD, Traes_2DS_57B8EFA62, Traes_2DL_F0DAB64D5, Traes_5BL_3EDC2B2CE,
Traes_2AL_D33454518, Traes_7AS_516D78F25, Traes_6DL_EC95AC355, Traes_7DL_72C3B94AA, Traes_2DS_F5534777D, Traes_5DL_E0456129E, Traes_2DS_97EC0E281, Traes_6BL_0F2796077, Traes_6AS_38C491601, Traes_3DL_7D2C9CB7B, Traes_5AS_E73817521, EPlTAEG00000008623, EPlTAEG00000004277, Traes_3DS_625436E8A, Traes_1BL_CB2F6F1F6, Traes_7BL_BD8C8B3EE, Traes_2BL_4FE7EF03D, Traes_4BS_EC17C2249, Traes_5BL_E60B4121F, Traes_4BL_5664064B6, Traes_4BL_F68753702, Traes_2AS_CF07F4EC2, Traes_3DL_A7F0A1257, Traes_4DL_ED5C83DE4, Traes_1AL_3F3F42876,
Traes_2BS_BD56E0E91, Traes_1DL_93D1539C4, EPlTAEG00000002329, Traes_2AL_090E1AF0F, EPlTAEG00000005442, Traes_6BL_982B2D8E6, Traes_4DL_19604D853, Traes_2DS_2D3543D19, Traes_3DS_3520D86D7, Traes_4BS_13963DD3D, Traes_2BS_1BF51A71A, Traes_4AS_88E79D90C2, Traes_1AL_14DCD6020, Traes_3DS_9C313E1BB, Traes_1DS_C72A1C73A, Traes_2AL_CDD947512, TRAES3BF137100020CFD_g, Traes_2DS_A7B538273, Traes_1BL_8B9FADFA4, TRAES3BF035100010CFD_g, EPlTAEG00000004006, Traes_6AL_C66E96F4F, Traes_7BS_C80D337FD, Traes_1AL_A47B8A0A3, Traes_5DL_9604FBC8F,
Traes_3AS_B31608007, EPlTAEG00000007246, TRAES3BF011100100CFD_g, TRAES3BF061500140CFD_g, Traes_4AL_596A8BE3C, Traes_5AS_F5534777D1, EPlTAEG00000005954, Traes_4DL_A74B9AF77, Traes_4BL_AAB16ED8A, Traes_5AL_EAEA6AFDB, EPlTAEG00000009629, Traes_5DS_9FC97D15C, TRAES3BF105800100CFD_g, TRAES3BF009500010CFD_RG, Traes_7DL_2F52DA66F, Traes_1AL_AC2AC18A0, Traes_2BL_F540313EE, Traes_2DS_E2623C591, EPlTAEG00000002670, TRAES3BF231300010CFD_g, Traes_5DL_E12C501B4, Traes_6BS_8FD706381, Traes_1AS_04A2909251, Traes_5BL_B4E4DBF4A, Traes_4DS_67FC589D81,
Traes_5BL_6565F0764, Traes_2AS_537AE8BE1, TRAES3BF098900020CFD_RG, TRAES3BF044200130CFD_g, Traes_4AL_1B7015F7C, Traes_2BL_C4FC7A0D1, Traes_7BL_6E6AB17E8, Traes_5AS_5635A7123, Traes_7DS_25C514420, Traes_5BS_45A326A9F, Traes_2DL_C1DE1FE24, Traes_3DS_2A7A902AC, Traes_5BL_1B77788A3, Traes_4AL_B78F34876, EPlTAEG00000005809, Traes_5AL_27FB6BB0C, Traes_1BL_D2C0285B1, Traes_4BS_CDA2831E0, Traes_6DS_0C997AE7E, Traes_2AS_D7F13D5C9, Traes_7BS_E02DEC947, Traes_5DL_86EFE90DB, Traes_5DL_8BBB72707, Traes_5DS_B74DD88C8, Traes_1BL_AF9E1AF2F,
Traes_5BL_D08E8FE651, Traes_3DS_BA67BD874, EPlTAEG00000005748, Traes_2AL_0C599D85F, Traes_4AS_F799644D9, Traes_2BL_07C9811CB, Traes_6BL_B51240ACF, Traes_5BS_50A50FBC7, Traes_5DL_9824E97A8, TRAES3BF035300050CFD_g, Traes_2AL_D83F28AFC, Traes_3AL_0DEAA6AC4, Traes_1AL_D3394E236, Traes_2BL_FCD2E3E79, Traes_2AL_7D60C4F17, Traes_2BL_712B465C7, Traes_5DL_486030A9C, Traes_7DS_62481546C, Traes_5BL_C02AFB6C4, Traes_4AL_C6477BBAA, Traes_1BL_B4C3711E5, Traes_4AL_197CAE419, EPlTAEG00000006548, Traes_7BL_9A74957CA, Traes_4BS_43C44F47B,
Traes_3DS_9B89BAD5A, Traes_7AS_8B6443B0B, TRAES3BF041300110CFD_g, Traes_4BL_B5F347660, TRAES3BF037300010CFD_TG, Traes_6AL_F41C5CE241, Traes_7AS_3C96469FE, TRAES3BF046700030CFD_g, Traes_7AS_6A2DE82E4, Traes_7AS_6B305EB32, Traes_2BL_5603FA9DB, Traes_4BL_A392958FC, Traes_4AL_538993FFD, Traes_7AS_EDD0BBEFC, Traes_4AS_6448382BF, Traes_5BL_4E7580FA0, Traes_6BL_6CAB7B641, Traes_5BL_B1B876BCF, Traes_4BS_23E4739D7, TRAES3BF091600060CFD_g, Traes_7BL_CFD592414, Traes_2DS_A3D068B05, Traes_5BS_C37AF14B9, Traes_2DL_E3E6A2E77, Traes_1BL_D9AD1E5B1,
Traes_2AS_1AB8E365C, Traes_1DS_094F47A09, Traes_4AS_DF690B97B, EPlTAEG00000004454, Traes_2BL_25D87A733, Traes_7BS_FCB72A3FA, Traes_5AL_504E6CF1F, TRAES3BF007300080CFD_TG, Traes_2DL_CDE00B235, Traes_6BL_503A71C96, EPlTAEG00000004338, Traes_2AL_BF1F0B29A, EPlTAEG00000004629, Traes_3DL_680F1019F, Traes_3DL_1878AC587, Traes_2DS_936E3050F, Traes_2DL_4233851FC, Traes_4DS_04ED33952, Traes_1AL_F5534777D, Traes_1BL_6B5C1CDD3, EPlTAEG00000009684, EPlTAEG00000000474, Traes_1BL_D4237B4F0, Traes_2AS_7CA3C0E73, Traes_4BS_5222C50FC,
Traes_7BS_4F3FBCDA2, Traes_6DL_D9D1CB849, TRAES3BF060400150CFD_g, Traes_2DL_DECB6FBDB, Traes_7DS_760FDD8CD, EPlTAEG00000005021, EPlTAEG00000008571, TRAES3BF060400100CFD_g, TRAES3BF156000050CFD_g, Traes_4DS_BEE8271EE, EPlTAEG00000007836, Traes_7AS_BE316B9A2, Traes_5AL_056A80914, TRAES3BF006100010CFD_g, Traes_2AS_B5D438C6C, Traes_7DS_25B02BA46, Traes_1AL_3205CA5CE, Traes_6DS_B964E38EB, Traes_7DL_F54CBFEF5, EPlTAEG00000000850, Traes_2AL_D19E25366, Traes_1DL_C1FED70BB, Traes_6DL_1EF30A89C, Traes_5DL_146510FC6, Traes_5DL_487C54CF8,
TRAES3BF025800050CFD_g, Traes_2DS_D6AD8E3ED, Traes_3AL_31FF078A6, Traes_1AL_582AD085A, Traes_6DS_A661059E7, Traes_2DL_4B8EB6417, Traes_2DL_7DD4A39D4, EPlTAEG00000004034, Traes_3B_ED2ABA72F, Traes_5AL_13F2BD5AF, Traes_2AL_AF02A6B9B, Traes_6DS_611B7FFC2, Traes_2BL_A424DBD73, TRAES3BF117100160CFD_g, Traes_2BL_A7C683674, Traes_6AS_94B61ADF8, TRAES3BF019000050CFD_g, Traes_1AS_B6497B06B, Traes_2DL_0A586B8EB, Traes_6BL_9D7020740, Traes_3AL_8C54529A8, TRAES3BF115300070CFD_g, Traes_2DS_820352BAD, Traes_1DL_67F906CDA, Traes_3B_7F4348FC3,
TRAES3BF158000010CFD_g, Traes_6AS_47F4AF32D, Traes_2AL_00C0B0A20, Traes_7BL_EA59998D1, Traes_2AS_634D41812, TRAES3BF045500020CFD_g, Traes_4DL_F76C729C5, Traes_2BL_EF8A95C4C, EPlTAEG00000003822, Traes_2AS_AF1A01AF5, EPlTAEG00000009548, Traes_5BL_3367D4BA2, TRAES3BF047800010CFD_g, Traes_2AS_B4AC65E2B, Traes_7AS_84549CB3E, Traes_2DS_05F454C37, Traes_5AL_911C183D4, Traes_2BS_2A4BEA731, Traes_7AL_99483DCCC, Traes_7BS_2F91CE4A5, EPlTAEG00000002743, Traes_7AL_8AE463992, Traes_6BS_B50BEBC7E, Traes_1AS_04A290925, Traes_4AL_CAA85DA5F,
Traes_1BL_8DB033DAA, Traes_4DS_27BD74521, Traes_2AS_11627F727, Traes_4BL_F4056AB1E, Traes_7AL_C95FA61AF, Traes_2BS_2974A0A92, Traes_6BS_37A667D99, Traes_2AL_735F7F6411, TRAES3BF057900100CFD_g, Traes_4AS_7DC625FF5, Traes_1AL_18B62F02A, Traes_5AL_9A94D5B90, TRAES3BF154600020CFD_g, Traes_2BS_7A9FD08C2, Traes_3DS_DC8894FB3, Traes_6DL_7924D069A, Traes_2BL_1030D5EB2, Traes_2AL_C9BC5905E, Traes_1AL_A9E395016, Traes_6AL_A846FC781, Traes_5BL_0E7366279, Traes_5BL_4CBFAB24C, Traes_7AS_CBF8907D5, EPlTAEG00000005263, Traes_1DL_5C4C23E59,
Traes_6DL_AA63BDA803, Traes_1BS_F5534777D, Traes_7BL_D0AF3A86B, Traes_2AL_8628D7928, Traes_1BS_C8A500342, Traes_4DL_441AD0ABA, Traes_6DS_F5534777D, TRAES3BF110600010CFD_g, Traes_6AL_BD69542B7, Traes_2BS_FC456664B, Traes_2BS_64DC676E3, EPlTAEG00000004607, Traes_6BL_3260C23E0, Traes_4DS_E26C06477, TRAES3BF111600010CFD_RG, Traes_2DL_69935C765, Traes_2BL_63A2734AC, Traes_7AS_6FD40BD6F, Traes_1AL_93E3B67231, Traes_6AL_3876261B0, Traes_6BL_0BB5C493D, Traes_6DS_84549CB3E, Traes_1BL_9F08B6CF1, Traes_6DL_906211E1B, Traes_4DS_A08EEEE17,
Traes_7DL_CE37E2AF1, Traes_6BS_FD3CC66CC, EPlTAEG00000008261, Traes_5DS_8C4EC71C0, Traes_7BS_93869C708, Traes_6AL_451F0395B, EPlTAEG00000001682, Traes_3AS_9151583B9, Traes_6AS_8D0CA00F1, Traes_2BL_A41B20781, EPlTAEG00000007696, Traes_7AS_477D676E5, Traes_1DS_52313FFE7, Traes_5AL_B6C15EEB1, EPlTAEG00000003535, Traes_4DL_CDE30207B, Traes_4AS_866E12EE7, Traes_1BL_2E51753AE, Traes_6BL_435BE5BC5, Traes_2DL_0F6CA6B24, EPlTAEG00000001805, Traes_1AL_60AFF4D47, Traes_1BL_72EC293D2, Traes_4AS_1EEC3AC50, Traes_5DL_5289E68A6,
Traes_4BS_DB47471FB, Traes_6AS_74A316EE0, Traes_4AS_21D23671D, TRAES3BF023800010CFD_g, Traes_2DL_06EBB4DE9, Traes_1BL_EC8FB8BBC, Traes_7DS_4FB122431, Traes_7DL_57233932C, Traes_4AS_88E79D90C4, EPlTAEG00000001229, Traes_1AL_0631D049F, Traes_4AS_0FF98225C, TRAES3BF051200100CFD_g, Traes_3DS_C73C3A20C, Traes_1AL_B3C4E79BC, Traes_7DS_9A2080268, EPlTAEG00000005218, Traes_7DL_DFA4941CB, Traes_4AS_8F8B908D3, Traes_5BL_C14CECDAC, Traes_7DS_E11D4E72C, TRAES3BF273300010CFD_g, Traes_3AL_D207C9374, Traes_4AS_8F7EA0138, TRAES3BF072400010CFD_NCG,
Traes_6BL_AF23F4E4C, Traes_6DS_B0D5513A1, TRAES3BF017100010CFD_g, Traes_5AS_2BCB45FE5, Traes_5BS_CA6CC129E, Traes_1BS_6AF2F5E2F2, Traes_2DL_3F7338024, TRAES3BF086400020CFD_g, Traes_5BL_199A847E4, Traes_3DS_94B0E5238, Traes_2BS_B88CDE912, Traes_7DS_BCC35B081, Traes_4AL_F900D312C, Traes_6BS_215AEEA86, Traes_6DS_086930130, TRAES3BF028100050CFD_g, Traes_6AS_71FFC6817, EPlTAEG00000000138, Traes_1BL_1B12D7856, Traes_2BS_5B4DC015B, Traes_3AL_FFA530300, Traes_7DL_16ADD1513, EPlTAEG00000004772, Traes_1AS_CDFADEA22, TRAES3BF082600110CFD_g,
Traes_6AS_E19A617F5, Traes_1BS_B4BFA7C0E, Traes_7DL_EAB23BCEB, Traes_3DS_D0C4A4656, Traes_3AS_25B3B7D921, Traes_5AL_C73AABB62, Traes_3AL_6242AEA71, Traes_1DS_4C5192C92, EPlTAEG00000003723, Traes_2DS_AE518BCD2, Traes_5BL_282590D7D, Traes_5DL_ACA9E9BD8, Traes_6AL_100DEEE3C, Traes_1DL_23B562CE2, EPlTAEG00000000549, Traes_4BS_71F1DD8F1, Traes_1AL_EBE83662A, Traes_3AL_88E79D90C, Traes_1DL_0991AB2DD, Traes_1AL_66D26C109, Traes_3AS_CD5921792, Traes_5AL_A767FDC45, Traes_5DL_88E79D90C, Traes_2BL_432C191B71, Traes_4AL_8911073AB,
EPlTAEG00000003960, TRAES3BF093600060CFD_g, Traes_6AS_A9CCA1744, Traes_6AS_5EF608B8E, TRAES3BF272400020CFD_g, Traes_3DL_3DDC62C21, EPlTAEG00000005359, Traes_6DL_8C0979724, Traes_6BL_17EA654BB, EPlTAEG00000000893, Traes_1AL_4C330AAEA, Traes_2AL_639D9B804, Traes_4DL_711072313, Traes_7DS_E327BB7E9, Traes_2DL_0085274CD, Traes_5DL_85E1F9CE0, TRAES3BF101400010CFD_g, Traes_2AL_73E4240F0, TRAES3BF089500080CFD_g, Traes_4AL_F1D8BC8D11, Traes_3AL_F313AABA6, Traes_3DL_30E780A1A, Traes_5DL_34CCC8525, Traes_1AL_74A7618B0, Traes_6BL_F5F82174B,
EPlTAEG00000000248, Traes_2BL_34819D129, Traes_5DL_A75494E29, Traes_5BS_36BF82098, Traes_5BL_ED508277A, EPlTAEG00000000475, Traes_5DL_EDF6DBFDC, Traes_1DL_E632F023C, Traes_3AS_A7DCEF5BA, Traes_7AL_60BCA711A, EPlTAEG00000002680, Traes_6DL_1663D210B, Traes_2DS_326E97FCE, Traes_1BL_A4D568472, Traes_6AL_FB41DAA2A, Traes_3AS_4FC310C78, TRAES3BF054800030CFD_g, Traes_1BL_5C767DAD9, Traes_7DS_308E38382, Traes_6AL_36F501F5F, EPlTAEG00000008032, Traes_2DS_F8222E044, Traes_1AS_59ED67097, Traes_1DL_7ED61F347, Traes_4AS_88E79D90C7,
Traes_1AL_B4DC51393, Traes_5BL_0BE445E96, Traes_7BL_ED1FFFC7A, Traes_4DL_C0CB99E85, Traes_6BS_4235AFA5D, Traes_7AL_EB3F7A0BF, Traes_7BS_4FE42A949, Traes_1BL_55F7A8D5B, Traes_2AS_BAFF25B18, Traes_6AL_856B15B49, Traes_1BL_F49CB555C, Traes_3AS_4461EF008, Traes_2BL_538682D29, Traes_7DL_D0FCBDA50, Traes_1AL_6DCF85138, Traes_2AS_3D0A18D67, Traes_7AS_378A12AA9, Traes_6DS_C9D43F477, Traes_6BS_AABC595C0, TRAES3BF021600120CFD_g, EPlTAEG00000003541, Traes_4BL_F0BD54559, Traes_7BS_E5BB06A40, Traes_4AS_C2B77F64F, Traes_3AL_DABB2BA2D,
Traes_4AL_5AA5EBC03, Traes_5DL_519330E98, Traes_5AL_608E48B3B, Traes_5DL_FF25C03661, Traes_5BL_5E7DA45B9, Traes_2AS_2B3603918, Traes_7AS_56569A5AC, Traes_7BL_045FB21EF, Traes_2AL_04F330EDC, Traes_2AL_88E79D90C, Traes_5BL_DB6E9FDB9, EPlTAEG00000007817, Traes_1BL_08DBBFC1D1, EPlTAEG00000009056, Traes_6DL_A392958FC, Traes_7AS_20F383D33, Traes_5AS_A392958FC, TRAES3BF061900010CFD_g, Traes_6BS_833C847B7, Traes_4AL_B1C5BD269, Traes_4DS_B64CF5468, Traes_2BL_8F164996C, TRAES3BF072300170CFD_g, Traes_7DS_A42728FFC, EPlTAEG00000006203,
TRAES3BF014100030CFD_g, Traes_7AS_EBA4C4AFE, Traes_7BL_F7B83E885, Traes_2DS_E048D56BB, Traes_5DS_BC769C36E, EPlTAEG00000006494, EPlTAEG00000002545, EPlTAEG00000005220, TRAES3BF266400020CFD_TG, Traes_1AL_72202D9DF, Traes_5BL_A3268FD30, TRAES3BF113400090CFD_g, Traes_7DL_BE3A7AD40, Traes_4DL_22E8337FC, Traes_7AL_87BB8252F, Traes_6BS_56A7B216D, Traes_5BL_22075E609, Traes_6AL_9B90880D5, EPlTAEG00000007961, Traes_3DS_0F209E980, Traes_2BL_CE5B350E2, Traes_3DL_25EDBD913, TRAES3BF077300030CFD_g, Traes_6AL_746FA1E5E, EPlTAEG00000006382,
Traes_5AL_29A23B5D9, Traes_6AS_AF0D795CF, Traes_5DS_947703B41, EPlTAEG00000008647, TRAES3BF100100090CFD_g, Traes_6AS_61778A4EB, TRAES3BF007300160CFD_TG, Traes_2BL_0FEB31E96, Traes_5DL_91AE6CA271, Traes_5BL_04CF9526F, Traes_4AL_1906273A1, EPlTAEG00000000494, Traes_5AS_271BC252B, Traes_6BL_8C33E4296, Traes_5AL_72C0BFCDD, Traes_4BL_FD062DC88, Traes_1BL_A33363CE9, EPlTAEG00000007957, Traes_6DS_36CB5C562, Traes_4DS_7D5BC5926, Traes_4DS_42A657188, EPlTAEG00000000217
